One subsystem of EMBL GEMs Shimia haliotis DSM 28453, a genome-scale metabolic model of Shimia haliotis DSM 28453: 9 reactions and 11 genes.
The model file names no subsystems; reactions are grouped by the subsystem or pathway that their identifiers have in BiGG, VMH, KEGG or MetaCyc, so a group may be only a fragment of its pathway.

1. Oxoglutarate dehydrogenase (dihydrolipoamide S-succinyltransferase), EC 2.3.1.61
   Coenzyme A + S Succinyldihydrolipoamide → Succinyl-CoA + Dihydrolipoamide  (cytosol)
   Genes: WP_093322396.1

2. Succinyl-CoA synthetase (ADP-forming), EC 6.2.1.5
   ATP + Coenzyme A + Succinate ⇌ ADP + Phosphate + Succinyl-CoA  (cytosol)
   Genes: WP_093322390.1 and WP_093322392.1

3. Fumarase, EC 4.2.1.2
   Fumarate + H2O ⇌ L-Malate  (cytosol)
   Genes: WP_093321270.1

4. Malate dehydrogenase, EC 1.1.1.37
   L-Malate + Nicotinamide adenine dinucleotide ⇌ H+ + Nicotinamide adenine dinucleotide - reduced + Oxaloacetate  (cytosol)
   Genes: WP_093322385.1 or WP_093322902.1

5. Citrate synthase, EC 2.3.3.3
   Acetyl-CoA + H2O + Oxaloacetate → Citrate + Coenzyme A + H+  (cytosol)
   Genes: WP_093319820.1 or WP_093323135.1

6. Aconitase, EC 4.2.1.3
   Citrate ⇌ Isocitrate  (cytosol)
   Genes: WP_093325587.1

7. Aconitase (half-reaction B, Isocitrate hydro-lyase), EC 4.2.1.3
   Cis-Aconitate + H2O ⇌ Isocitrate  (cytosol)
   Genes: WP_093325587.1

8. Isocitrate dehydrogenase (NADP), EC 1.1.1.42
   Isocitrate + Nicotinamide adenine dinucleotide phosphate ⇌ 2-Oxoglutarate + CO2 + Nicotinamide adenine dinucleotide phosphate - reduced  (cytosol)
   Genes: WP_093320354.1 or WP_093324265.1

9. Aconitase (half-reaction A, Citrate hydro-lyase), EC 4.2.1.3
   Citrate ⇌ Cis-Aconitate + H2O  (cytosol)
   Genes: WP_093325587.1

Subsystem: Citric Acid Cycle